# Cell cycle organisation > cell cycle control > cyclin-dependent regulation > cyclin activities > cyclin (CYCP)

Organism: Oryza brachyantha
Source: MapMan bin assignment (PLAZA 5.0)

Genes assigned to this bin (6):
LOC102718834 OB02G11950 OB04G33070 LOC102713818 LOC102713854 OB04G27450

Identifier: 13.1.1.1.7
Parent bin: Cell cycle organisation > cell cycle control > cyclin-dependent regulation > cyclin activities
